One subsystem of 52773.3 (emmamglass/PATHGENN), a genome-scale metabolic model of Schaalia meyeri: 3 reactions and 2 genes.
The model file names no subsystems; reactions are grouped by the subsystem or pathway that their identifiers have in BiGG, VMH, KEGG or MetaCyc, so a group may be only a fragment of its pathway.
Gene identifiers with a prefix, such as mtv:RVBD_0781, appear to be sequence matches in KEGG and can belong to other species.

- L-Dopa + O2 => 4-(L-Alanin-3-yl)-2-hydroxy-cis,cis-muconate 6-semialdehyde + H+ in the cytosol. 3,4-Dihydroxy-L-Phenylalanine:Oxygen 4,5-Oxidoreductase (Recyclizing) (EC 1.13.11.-, 1.13.11.29), encoded by mtv:RVBD_0781.
- 5-Carboxy-2-oxohept-3-enedioate + H+ => 2-Hydroxyhepta-2,4-dienedioate + CO2 in the cytosol. 5-Oxopent-3-ene-1,2,5-tricarboxylate carboxy-lyase (EC 4.1.1.68), encoded by sti:Sthe_2803.
- 2-Oxohept-3-enedioate <=> 2-Hydroxyhepta-2,4-dienedioate in the cytosol. rxn02885 (EC 5.3.2.M1, 5.3.3.-), encoded by sti:Sthe_2803.

Genes: mtv:RVBD_0781, sti:Sthe_2803

Subsystem: Tyrosine metabolism